Organism: Hymenobacter qilianensis. Proteins placed by automatic annotation (unreviewed entries).

Sub-pathway: phenylpyruvate from prephenate
Step 1 of 1: prephenate dehydratase (EC 4.2.1.51). Genes: H9L05_06910 (A0A7H0GYG9)
  prephenate + H(+) = 3-phenylpyruvate + CO2 + H2O [RHEA:21648]

Pathway: L-phenylalanine biosynthesis (amino-acid biosynthesis) in Hymenobacter qilianensis.
